# Coenzyme metabolism > molybdenum cofactor biosynthesis > molybdopterin biosynthesis > sulphurylase (CNX5)

Organism: Miscanthus sinensis
Source: MapMan bin assignment (PLAZA 5.0)

Genes assigned to this bin (7):
- Misin01G130600
- Misin07G464000
- Misin08G257900
- Misin11G165400
- Misin12G186000
- Misin18G081700
- Misin19G058400

Identifier: 7.1.2.1
Parent bin: Coenzyme metabolism > molybdenum cofactor biosynthesis > molybdopterin biosynthesis
